Exopolysaccharide biosynthesis - Rhodoferax antarcticus
KEGG pathway rac00543
Organism: Rhodoferax antarcticus (Prokaryotes > Bacteria > Betaproteobacteria > Rhodoferax)
The steps and any description are KEGG's general ones. This genome's genes are matched to them by orthology.
Only part of this genome's gene assignments is listed here.
Class: Metabolism > Glycan biosynthesis and metabolism

Extracellular polysaccharides or exopolysaccharides (EPS) are diverse macromolecules synthesized by microorganisms and secreted into the surrounding environment. Major parts of biofilms for bacterial communities are formed by exopolysaccharides, such as colonic acid, alginate, Psl polysaccharide, poly-N-acetyl-glucosamine and vibrio polysaccharide. Other examples of EPSs include amylovoran and stewartan in plant-pathogenic bacteria, as well as industrially used xanthan.

## Genes
  RA876_00390: membrane-bound O-acyltransferase family protein [K19294]
